Exchange and demand reactions in Planococcus kocurii ATCC 43650
Subsystem of EMBL GEMs Planococcus kocurii ATCC 43650, a genome-scale metabolic model of Planococcus kocurii ATCC 43650. It holds 172 reactions.

Boundary reactions, extracellular space, both ways: D-Glucose; H2O; 2',3'-Cyclic AMP; 2',3'-Cyclic CMP; 2',3'-Cyclic GMP; 2',3'-Cyclic UMP; H+; 2 Hydroxymethyl phenol; 2-Phosphoglycolate; L-Leucine; 3'-AMP; 3'-cmp; 3'-GMP; 3-Methylbutanoic acid; L-alanine-D-glutamate-meso-2,6-diaminoheptanedioate; 3'-UMP; 4-Aminobenzoate; L-Alanine; Chloride; L-alanine-D-glutamate-meso-2,6-diaminoheptanedioate-D-alanine; Dextrin; L-Arabinose; L Arabinitol; 4-Aminobutanoate; Acetaldehyde; Acetate; Choline; N-Acetylmuramate; Phosphate; Riboflavin; R Acetoin; Ammonium; L-Malate; D-Alanyl-D-alanine; L-Asparagine; L-Cysteine; D-Alanine; L-Glutamine; Glycine; L-Serine; L-Threonine; L-Arginine; Allantoin; Cys-Gly; N-Acetyl-D-glucosamine(anhydrous)N-Acetylmuramic acid; Fe3+; Arbutin; L-Lysine; Ornithine; L-Aspartate; Potassium; L-Proline; Beta-Alanine; Cellobiose; Methanol; Butanesulfonate; Butyrate (n-C4:0); Benzaldehyde; Benzoate; Calcium; 1,5-Diaminopentane; Choline sulfate; Citrate; Magnesium; Mn2+; Co2+; Zinc; Succinate; Formate; Oxalate; CO2; Cu2+; Cyanate; O2; L-Glutamate; Cytidine; Diacetyl; Decanoate (n-C10:0); Deoxycytidine; Dihydroxyacetone; Deoxyribose; D-Serine; D-Galacturonate; Ethanolamine; Ethanol; H2; Fe2+; D-Fructose; Fumarate; Sn-Glycero-3-phosphoethanolamine; D-Galactose; Galactitol; Reduced glutathione; D-Gluconate; D Gluconate; D-Glucuronate; Glycine betaine; Glycerol; Guanosine; Oxidized glutathione; Hydrogen peroxide; Guanine; Hydrogen sulfide; Protoheme; Hexanesulfonate; 4-Hydroxyphenylacetate; Hydroquinone; Hypoxanthine; Taurine; L-Isoleucine; Lactose; L-alanine-L-glutamate; L-Lactate; D-Malate; Maltoheptaose; Two linked disacharide pentapeptide murein units (uncrosslinked, middle of chain); Two disacharide linked murein units, pentapeptide crosslinked tetrapeptide (A2pm->D-ala) (middle of chain); Two disacharide linked murein units, pentapeptide corsslinked tripeptide (A2pm->A2pm) (middle of chain); Three linked disacharide pentapeptide murein units (uncrosslinked, middle of chain); Three disacharide linked murein units (pentapeptide crosslinked tetrapeptide (A2pm->D-ala) tetrapeptide corsslinked tetrapeptide (A2pm->D-ala)) (middle of chain); Two disacharide linked murein units, tetrapeptide corsslinked tetrapeptide (A2pm->D-ala) (middle of chain); Three disacharide linked murein units (tetrapeptide crosslinked tetrapeptide (A2pm->D-ala) & tetrapeptide corsslinked tetrapeptide (A2pm->D-ala)) (middle of chain); Two linked disacharide pentapeptide and tetrapeptide murein units (uncrosslinked, middle of chain); Two linked disacharide tetrapeptide murein units (uncrosslinked, middle of chain); Two linked disacharide tetrapeptide and tripeptide murein units (uncrosslinked, middle of chain); Two linked disacharide pentapeptide and tripeptide murein units (uncrosslinked, middle of chain); L-Methionine; L Methionine S oxide; L methionine R oxide; D-Mannitol; Molybdate; Undecaprenyl-diphospho-N-acetylmuramoyl-(N-acetylglucosamine)-L-ala-D-glu-meso-2,6-diaminopimeloyl-D-ala-D-ala; Undecaprenyl diphosphate; Methanesulfonate; NMN; Nitrite; Nitrate; Nitric oxide; Uridine; Undecaprenyl diphosphate galactose-rhamnose-mannose-abequose-acetyl; Octanoate (n-C8:0); Phthiocerol dimycocerosate A (Mtb); (R)-Pantothenate; Propionate (n-C3:0); L-Prolinylglycine; Putrescine; Pyruvate; Sulfate; Urate; L-Tryptophan.

Boundary reactions, extracellular space, both ways: L-Valine; Raffinose; Spermidine; D-Ribose; Salicin; Shikimate; Sulfite; Sulfur; Sucrose; L-tartrate; Thiamin; Thymidine; Thymine; Toluene; Thiosulfate; Tetradecenoate (n-C14:1); Undecaprenyl phosphate; Uracil; Xanthine.

Boundary reactions, cytosol, leaves the system: Bis-molybdopterin guanine dinucleotide; Molybdate; (2R,4S)-2-methyl-2,3,3,4-tetrahydroxytetrahydrofuran.